Tryptophan metabolism - Microbacterium proteolyticum
KEGG pathway mprl00380
Organism: Microbacterium proteolyticum (Prokaryotes > Bacteria > Actinomycetota > Microbacterium)
The steps and any description are KEGG's general ones. This genome's genes are matched to them by orthology.
Only part of this genome's gene assignments is listed here.
Class: Metabolism > Amino acid metabolism

[Reactions]
3-Hydroxyanthranilate => Cinnavalininate. 2 3-Hydroxyanthranilate + 4 Oxygen <=> Cinnavalininate + 2 Superoxide + 2 Hydrogen peroxide + 2 H+ (R02670, EC 1.11.1.21). Catalysed by catalase-peroxidase: katG (AB0870_04365).
2-Oxoadipate => Glutaryl-CoA. 2-Oxoadipate + CoA + NAD+ <=> Glutaryl-CoA + CO2 + NADH + H+ (R01933, EC 1.2.1.-). Catalysed by dihydrolipoyl dehydrogenase: lpdA (AB0870_06235), lpdA (AB0870_07980).
